Organism: Candidatus Jettenia caeni, genome GCA_030583625.1 (Planctomycetota); 4 of 8 orthologous groups of one pathway present.

- MET3, Sulfate adenylyltransferase small subunit (COG2046; EC 2.7.7.4): QY317_07820 (WKZ17213.1, 389 aa)
  sulfate + ATP + H(+) = adenosine 5'-phosphosulfate + diphosphate
- CysC, Adenylylsulfate kinase (COG0529; EC 2.7.1.25): QY317_04630 (WKZ16593.1, 204 aa), QY317_11840 (WKZ14588.1, 200 aa)
  adenosine 5'-phosphosulfate + ATP = 3'-phosphoadenylyl sulfate + ADP + H(+)
- CysE, Serine acetyltransferase (COG1045; EC 2.3.1.30): QY317_08650 (WKZ13976.1, 244 aa)
  L-serine + acetyl-CoA = O-acetyl-L-serine + CoA
- CysK, Cysteine synthase (COG0031; EC 2.5.1.47): QY317_08655 (WKZ13977.1, 309 aa), QY317_15165 (WKZ15234.1, 318 aa)
  O-acetyl-L-serine + hydrogen sulfide = L-cysteine + acetate
Not found in this genome: CysN (COG2895), CysH (COG0175), CysJ (COG0369), CysI (COG0155)

Pathway or system: Cysteine biosynthesis.
